GDP-alpha-D-mannose biosynthesis in Spizellomyces punctatus DAOM BR117

Class: Nucleotide-sugar biosynthesis. Proteins placed by automatic annotation (unreviewed entries).

Sub-pathway: alpha-D-mannose 1-phosphate from D-fructose 6-phosphate
Step 1 of 2: mannose-6-phosphate isomerase (EC 5.3.1.8). Genes: SPPG_03804 (A0A0L0HHW7)
  D-mannose 6-phosphate = D-fructose 6-phosphate [RHEA:12356]
Step 2 of 2: phosphomannomutase (EC 5.4.2.8). Genes: SPPG_05391 (A0A0L0HDC9)
  alpha-D-mannose 1-phosphate = D-mannose 6-phosphate [RHEA:11140]

Sub-pathway: GDP-alpha-D-mannose from alpha-D-mannose 1-phosphate (GTP route)
Step 1 of 1: mannose-1-phosphate guanylyltransferase (EC 2.7.7.13). Genes: SPPG_06917 (A0A0L0H9R0), SPPG_03657 (A0A0L0HL64)
  alpha-D-mannose 1-phosphate + GTP + H(+) = GDP-alpha-D-mannose + diphosphate [RHEA:15229]
